EMBL GEMs Facklamia miroungae ATCC BAA 466: genome-scale metabolic model of Facklamia miroungae ATCC BAA 466
Built automatically with CarveMe from the RefSeq genome (Machado et al. 2018, PMID 30192979).

The model has 1001 reactions, 787 metabolites and 397 genes. Metabolites by compartment: cytosol 569, extracellular space 131, periplasm 87.
The model file names no subsystems; reactions are grouped by the subsystem or pathway that their identifiers have in BiGG, VMH, KEGG or MetaCyc, so a group may be only a fragment of its pathway.

Subsystems (reactions, genes):
- Exchange and demand reactions: 133, 0
- Cell Envelope Biosynthesis: 99, 29
- Nucleotide Salvage Pathway: 82, 38
- Transport: 65, 74
- Alternate Carbon Metabolism: 62, 40
- Cofactor and Prosthetic Group Biosynthesis: 57, 44
- Glycerophospholipid metabolism: 53, 9
- Transport, Inner Membrane: 44, 16
- Membrane Lipid Metabolism: 37, 5
- Transport, extracellular: 35, 12
- Transport, Outer Membrane Porin: 31, 1
- Glycolysis / Gluconeogenesis: 22, 27
- Purine and Pyrimidine Biosynthesis: 19, 16
- Reactions with no subsystem: 14, 11
- Methionine Metabolism: 13, 8
- Inorganic Ion Transport and Metabolism: 13, 6
- Tyrosine, Tryptophan, and Phenylalanine Metabolism: 12, 6
- Folate Metabolism: 10, 9
- Pentose phosphate pathway: 10, 9
- Nucleotides and nucleic acids: 8, 6
- Cysteine Metabolism: 8, 7
- 4 hydroxyphenylacetate catabolism: 7, 1
- Arginine and proline metabolism: 7, 5
- Pyruvate metabolism: 6, 6
- Methylglyoxal Metabolism: 6, 4
- Sterol Biosynthesis: 6, 3
- Murein Biosynthesis: 6, 5
- Amino acids and related molecules: 6, 2
- Oxidative Phosphorylation: 5, 5
- Glycine and Serine Metabolism: 5, 4
- Transport, Outer Membrane: 4, 1
- Murein Recycling: 4, 1
- Alanine and Aspartate Metabolism: 4, 4
- Nitrogen metabolism: 4, 2
- Threonine and Lysine Metabolism: 4, 3
- Butanoate metabolism: 4, 4
- Galactose metabolism: 4, 0
- Pyrimidine metabolism: 4, 3
- Anaplerotic Reactions: 4, 5
- NAD Metabolism: 4, 5
- Vitamins and Cofactor Biosynthesis: 3, 2
- Amino Acid Metabolism: 3, 2
- Starch metabolism: 3, 2
- Carbohydrates and related molecules: 3, 2
- Fatty Acid Metabolism: 3, 0
- Citric Acid Cycle: 3, 1
- Glutamate metabolism: 3, 2
- Central Metabolism: 3, 2
- PHAs Metabolism: 2, 0
- Nucleotide Metabolism: 2, 2
- Histidine metabolism: 2, 2
- Purine metabolism: 2, 2
- Aromatic Compound degradation: 2, 0
- Polyprenyl Metabolism: 2, 1
- Glyoxylate and dicarboxylate metabolism: 2, 1
- Calvin cycle/Pentose phosphate pathway: 2, 1
- Mannitol Metabolism: 2, 0
- Biomass and maintenance functions: 2, 3
- Gluconeogenesis: 2, 1
- Respiration: 2, 2
- Glycine, serine, alanine, and threonine metabolism: 2, 1
- Benzoate degradation: 1, 2
- Aminosugars metabolism: 1, 0
- Fatty Acid Degradation: 1, 0
- Alternate Carbon, Butanediol Metabolism: 1, 0
- Nucleotides: 1, 1
- Purine metabolism (De novo): 1, 2
- Secondary transporters: 1, 0
- Other Amino Acid Metabolism: 1, 1
- Glycerolipid metabolism: 1, 1
- Folate biosynthesis: 1, 2
- Phenylacetyl-CoA pathway: 1, 0
- Tetrahydrobiopterin: 1, 1
- Fatty acid activation: 1, 0
- Glycine, serine and threonine metabolism: 1, 2
- One carbon pool by folate: 1, 2
- Glyoxylate Metabolism: 1, 1
- Glycogen Metabolism: 1, 1
- Starch and sucrose metabolism: 1, 1
- Nicotinate and nicotinamide metabolism: 1, 1
- TCA cycle: 1, 1
- Phenylalanine metabolism: 1, 0
- Homogentisate Pathway: 1, 0
- Raffinose Metabolism: 1, 1
- Pentose and glucuronate interconversions: 1, 0
- Oxidoreduction of electron transfer metabolites: 1, 0
- FUM transport: 1, 0
- Lipopolysaccharide biosynthesis: 1, 1
- ATP-driven transport: 1, 0
- Tryptophan metabolism: 1, 1
- Sulfur metabolism: 1, 0

Biomass reaction Biomass reaction: 0.000215957 10-Formyltetrahydrofolate + 0.497466 L-Alanine + 0.000215957 S-Adenosyl-L-methionine + 0.286451 L-Arginine + 0.233442 L-Asparagine + 0.233442 L-Aspartate + 52.4155 ATP + 0.00504062 Calcium + 0.00504062 Chloride + 0.000557809 Coenzyme A + 9.68419e-05 Co2+ + 0.129292 CTP + 0.000686609 Cu2+ + 0.0886878 L-Cysteine + 0.0253397 DATP + 0.0261638 DCTP + 0.0261638 DGTP + 0.0253397 DTTP + 0.000215957 Flavin adenine dinucleotide oxidized + 0.00650293 Fe2+ + 0.00756142 Fe3+ + 0.254849 L-Glutamine + 0.254849 L-Glutamate + 0.59329 Glycine + 0.208303 GTP + 47.0666 H2O + 0.0917461 L-Histidine + 0.281354 L-Isoleucine + 0.189029 Potassium + 0.436303 L-Leucine + 0.332324 L-Lysine + 0.148832 L-Methionine + 0.00840103 Magnesium + 0.000215957 5,10-Methylenetetrahydrofolate + 0.000669178 Mn2+ + 9.68419e-05 Menaquinol 8 + 0.00177318 Nicotinamide adenine dinucleotide + 0.000432883 Nicotinamide adenine dinucleotide phosphate + 0.179414 L-Phenylalanine + 0.214074 L-Proline + 0.000215957 Pyridoxal 5'-phosphate + 0.000215957 Riboflavin + 0.208977 L-Serine + 0.004201 Sulfate + 0.000215957 5,6,7,8-Tetrahydrofolate + 0.000215957 Thiamine diphosphate + 0.245675 L-Threonine + 0.0550478 L-Tryptophan + 0.133541 L-Tyrosine + 0.0968419 Undecaprenyl-diphospho-N-acetylmuramoyl-(N-acetylglucosamine)-L-ala-D-glu-meso-2,6-diaminopimeloyl-D-ala-D-ala + 0.139553 UTP + 0.409798 L-Valine + 0.000330231 Zinc => 52.2462 ADP + 52.2462 H+ + 52.242 Phosphate + 0.749462 Diphosphate